# Lipid metabolism > glycerolipid metabolism > phosphatidylethanolamine biosynthesis > mitochondrial phosphatidylserine decarboxylation pathway > membrane juxtaposition-dependent route > MICOS complex > component Mic60

Organism: Cucumis sativus
Source: MapMan bin assignment (MapMan store resource 536)

Genes assigned to this bin (1):
- csav3_6g045720

Identifier: 5.2.4.3.2.1.1
Parent bin: Lipid metabolism > glycerolipid metabolism > phosphatidylethanolamine biosynthesis > mitochondrial phosphatidylserine decarboxylation pathway > membrane juxtaposition-dependent route > MICOS complex
